A KEGG organism pathway
Organism: Candidatus Pseudothioglobus singularis (Prokaryotes > Bacteria > other Gammaproteobacteria > Pseudothioglobus)
The steps and any description are KEGG's general ones. This genome's genes are matched to them by orthology.

Genes:
- W908_07405: endonuclease IV [K10773; EC 3.2.2.-, 4.2.99.18]
- W908_06045: uracil-DNA glycosylase [K03648; EC 3.2.2.27]
- W908_08690: adenine glycosylase [K03575; EC 3.2.2.31]
- W908_06350: 5-hydroxymethyluracil DNA glycosylase [K10563; EC 3.2.2.23, 4.2.99.18]
- W908_00700: DNA-3-methyladenine glycosylase [K01247; EC 3.2.2.21]
- W908_07715: catabolite repression control protein [K01142; EC 3.1.11.2]
- W908_07970: DNA polymerase I [K02335; EC 2.7.7.7]
- W908_05875: ssDNA exonuclease RecJ [K07462; EC 3.1.-.-]
- W908_02105: DNA ligase [K01972; EC 6.5.1.2]

This pathway is Base excision repair - Candidatus Pseudothioglobus singularis.
KEGG pathway tsn03410
Class: Genetic Information Processing > Replication and repair
